A KEGG organism pathway
Organism: Pediococcus pentosaceus ATCC 25745 (Prokaryotes > Bacteria > Bacilli > Pediococcus)
Genes are placed on KEGG's reference pathway by orthology. The organism may not use every step.

[Genes]
- PEPE_0423: UDP-N-acetylmuramyl pentapeptide phosphotransferase/UDP-N-acetylglucosamine-1-phosphate transferase [K02851; EC 2.7.8.33, 2.7.8.35]
- PEPE_0105: Glycosyltransferase [K11936; EC 2.4.1.-]
- PEPE_0126: Glycosyltransferase [K11936; EC 2.4.1.-]

This pathway is Exopolysaccharide biosynthesis - Pediococcus pentosaceus ATCC 25745.
KEGG pathway ppe00543
Class: Metabolism > Glycan biosynthesis and metabolism
